Organism: Paramagnetospirillum magnetotacticum MS-1. Proteins placed by automatic annotation (unreviewed entries).

Sub-pathway: UDP-N-acetyl-alpha-D-glucosamine from N-acetyl-alpha-D-glucosamine 1-phosphate
Step 1 of 1: UDP-N-acetylglucosamine diphosphorylase (EC 2.7.7.23); glucosamine-1-phosphate N-acetyltransferase (EC 2.3.1.157). Genes: glmU (CCC_02635, A0A0C2V440)
  N-acetyl-alpha-D-glucosamine 1-phosphate + UTP + H(+) = UDP-N-acetyl-alpha-D-glucosamine + diphosphate [RHEA:13509]
  alpha-D-glucosamine 1-phosphate + acetyl-CoA = N-acetyl-alpha-D-glucosamine 1-phosphate + CoA + H(+) [RHEA:13725]

Pathway: UDP-N-acetyl-alpha-D-glucosamine biosynthesis (nucleotide-sugar biosynthesis) in Paramagnetospirillum magnetotacticum MS-1.
